Chorismate biosynthesis in Candidatus Pelagibacter ubique HTCC1062

Class: Metabolic intermediate biosynthesis. Proteins placed by automatic annotation (unreviewed entries).

Sub-pathway: chorismate from D-erythrose 4-phosphate and phosphoenolpyruvate
Step 3 of 7: 3-dehydroquinate dehydratase (EC 4.2.1.10). Genes: aroQ (SAR11_0728, Q4FMP2)
  3-dehydroquinate = 3-dehydroshikimate + H2O [RHEA:21096]
Step 5 of 7: shikimate kinase (EC 2.7.1.71). Genes: aroK (SAR11_0453, Q4FNG4)
  shikimate + ATP = 3-phosphoshikimate + ADP + H(+) [RHEA:13121]
Step 6 of 7: 3-phosphoshikimate 1-carboxyvinyltransferase (EC 2.5.1.19). Genes: aroA (SAR11_0494, Q4FNC3)
  3-phosphoshikimate + phosphoenolpyruvate = 5-O-(1-carboxyvinyl)-3-phosphoshikimate + phosphate [RHEA:21256]
